Organism: Pisum sativum
Source: MapMan bin assignment (PLAZA 5.0)

Genes assigned to this bin (1):
- Psat2g008160

MapMan bin: RNA processing > pre-mRNA splicing > spliceosome-associated non-snRNP MOS4-associated complex (MAC) > associated components > component ISY1/MAC8
Identifier: 16.2.5.2.4
Parent bin: RNA processing > pre-mRNA splicing > spliceosome-associated non-snRNP MOS4-associated complex (MAC) > associated components
